Organism: Coffea canephora
Source: MapMan bin assignment (PLAZA 5.0)

Genes assigned to this bin (1):
- Cc08_g02310

MapMan bin: External stimuli response > virus > tobamovirus multiplication > replication host factor (TOM2B)
Identifier: 26.11.2.3
Parent bin: External stimuli response > virus > tobamovirus multiplication
